Alpha-ribazole biosynthesis in Acetobacter aceti

Class: Nucleoside biosynthesis. Proteins placed by automatic annotation (unreviewed entries).

Sub-pathway: alpha-ribazole from 5,6-dimethylbenzimidazole
Step 1 of 2: nicotinate-nucleotide--dimethylbenzimidazole phosphoribosyltransferase (EC 2.4.2.21). Genes: A0U92_10750 (A0A1U9KKU8)
  5,6-dimethylbenzimidazole + nicotinate beta-D-ribonucleotide = alpha-ribazole 5'-phosphate + nicotinate + H(+) [RHEA:11196]
